A KEGG organism pathway
Organism: Acinetobacter lactucae (Prokaryotes > Bacteria > other Gammaproteobacteria > Acinetobacter)
The steps and any description are KEGG's general ones. This genome's genes are matched to them by orthology.

[Reaction sequence 1]
Step 1: 5-Phospho-alpha-D-ribose 1-diphosphate + L-Glutamine => 5-Phosphoribosylamine. 5-Phosphoribosylamine + Diphosphate + L-Glutamate <=> L-Glutamine + 5-Phospho-alpha-D-ribose 1-diphosphate + H2O (R01072, EC 2.4.2.14). Catalysed by amidophosphoribosyltransferase: OTEC02_06010.
Step 2: 5-Phosphoribosylamine => 5'-Phosphoribosylglycinamide. ATP + 5-Phosphoribosylamine + Glycine <=> ADP + Orthophosphate + 5'-Phosphoribosylglycinamide (R04144, EC 6.3.4.13). Catalysed by phosphoribosylamine---glycine ligase: OTEC02_06390.
Step 3: 5'-Phosphoribosylglycinamide => 5'-Phosphoribosyl-N-formylglycinamide. 10-Formyltetrahydrofolate + 5'-Phosphoribosylglycinamide <=> Tetrahydrofolate + 5'-Phosphoribosyl-N-formylglycinamide (R04325, EC 2.1.2.2). Catalysed by phosphoribosylglycinamide formyltransferase 1: OTEC02_04515. Alternatively: Formate + ATP + 5'-Phosphoribosylglycinamide <=> ADP + Orthophosphate + 5'-Phosphoribosyl-N-formylglycinamide (R06974, EC 6.3.1.21). Catalysed by phosphoribosylglycinamide formyltransferase 2: OTEC02_10770.
Step 4: 5'-Phosphoribosyl-N-formylglycinamide => 2-(Formamido)-N1-(5'-phosphoribosyl)acetamidine. ATP + 5'-Phosphoribosyl-N-formylglycinamide + L-Glutamine + H2O <=> ADP + Orthophosphate + 2-(Formamido)-N1-(5'-phosphoribosyl)acetamidine + L-Glutamate (R04463, EC 6.3.5.3). Catalysed by phosphoribosylformylglycinamidine synthase: OTEC02_04630.
Step 5: 2-(Formamido)-N1-(5'-phosphoribosyl)acetamidine => Aminoimidazole ribotide. ATP + 2-(Formamido)-N1-(5'-phosphoribosyl)acetamidine <=> ADP + Orthophosphate + Aminoimidazole ribotide (R04208, EC 6.3.3.1). Catalysed by phosphoribosylformylglycinamidine cyclo-ligase: OTEC02_04520.
Step 6: Aminoimidazole ribotide => 5-Carboxyamino-1-(5-phospho-D-ribosyl)imidazole. ATP + Aminoimidazole ribotide + HCO3- <=> ADP + Orthophosphate + 5-Carboxyamino-1-(5-phospho-D-ribosyl)imidazole (R07404, EC 6.3.4.18). Catalysed by 5-(carboxyamino)imidazole ribonucleotide synthase: OTEC02_18785.
Step 7: 5-Carboxyamino-1-(5-phospho-D-ribosyl)imidazole <=> 1-(5-Phospho-D-ribosyl)-5-amino-4-imidazolecarboxylate (R07405, EC 5.4.99.18). Catalysed by 5-(carboxyamino)imidazole ribonucleotide mutase: OTEC02_18790.
Step 8: 1-(5-Phospho-D-ribosyl)-5-amino-4-imidazolecarboxylate <=> 1-(5'-Phosphoribosyl)-5-amino-4-(N-succinocarboxamide)-imidazole. ATP + 1-(5-Phospho-D-ribosyl)-5-amino-4-imidazolecarboxylate + L-Aspartate <=> ADP + Orthophosphate + 1-(5'-Phosphoribosyl)-5-amino-4-(N-succinocarboxamide)-imidazole (R04591, EC 6.3.2.6). Catalysed by phosphoribosylaminoimidazole-succinocarboxamide synthase: OTEC02_00300.
Step 9: 1-(5'-Phosphoribosyl)-5-amino-4-(N-succinocarboxamide)-imidazole <=> 1-(5'-Phosphoribosyl)-5-amino-4-imidazolecarboxamide. 1-(5'-Phosphoribosyl)-5-amino-4-(N-succinocarboxamide)-imidazole <=> Fumarate + 1-(5'-Phosphoribosyl)-5-amino-4-imidazolecarboxamide (R04559, EC 4.3.2.2). Catalysed by adenylosuccinate lyase: OTEC02_05175.
Step 10: 1-(5'-Phosphoribosyl)-5-amino-4-imidazolecarboxamide => 1-(5'-Phosphoribosyl)-5-formamido-4-imidazolecarboxamide. 10-Formyltetrahydrofolate + 1-(5'-Phosphoribosyl)-5-amino-4-imidazolecarboxamide <=> Tetrahydrofolate + 1-(5'-Phosphoribosyl)-5-formamido-4-imidazolecarboxamide (R04560, EC 2.1.2.3). Catalysed by phosphoribosylaminoimidazolecarboxamide formyltransferase / IMP cyclohydrolase: OTEC02_06395.
Step 11: 1-(5'-Phosphoribosyl)-5-formamido-4-imidazolecarboxamide <=> IMP. IMP + H2O <=> 1-(5'-Phosphoribosyl)-5-formamido-4-imidazolecarboxamide (R01127, EC 3.5.4.10). Catalysed by phosphoribosylaminoimidazolecarboxamide formyltransferase / IMP cyclohydrolase: OTEC02_06395.

[Reaction sequence 2]
Step 1: Xanthine => Urate. Xanthine + NAD+ + H2O <=> Urate + NADH + H+ (R02103, EC 1.17.1.4). Catalysed by xanthine dehydrogenase small subunit: OTEC02_05455; xanthine dehydrogenase large subunit: OTEC02_05460.
Step 2: Urate => 5-Hydroxyisourate. Urate + NADH + H+ + Oxygen <=> 5-Hydroxyisourate + NAD+ + H2O (R09514, EC 1.14.13.113). Catalysed by FAD-dependent urate hydroxylase: OTEC02_00640.
Step 3: 5-Hydroxyisourate => 5-Hydroxy-2-oxo-4-ureido-2,5-dihydro-1H-imidazole-5-carboxylate. 5-Hydroxyisourate + H2O <=> 5-Hydroxy-2-oxo-4-ureido-2,5-dihydro-1H-imidazole-5-carboxylate (R06601, EC 3.5.2.17). Catalysed by 5-hydroxyisourate hydrolase: OTEC02_00655, OTEC02_06185.
Step 4: 5-Hydroxy-2-oxo-4-ureido-2,5-dihydro-1H-imidazole-5-carboxylate => (S)-Allantoin. 5-Hydroxy-2-oxo-4-ureido-2,5-dihydro-1H-imidazole-5-carboxylate <=> (S)-Allantoin + CO2 (R06604, EC 4.1.1.97). Catalysed by 2-oxo-4-hydroxy-4-carboxy-5-ureidoimidazoline decarboxylase: OTEC02_00660.
Step 5: (S)-Allantoin <=> Allantoate. (S)-Allantoin + H2O <=> Allantoate (R02425, EC 3.5.2.5). Catalysed by allantoinase: OTEC02_00665.
Step 6: Allantoate <=> Urea. Allantoate + H2O <=> (S)-Ureidoglycolate + Urea (R02422, EC 3.5.3.4). Catalysed by allantoicase: OTEC02_00635.

[Reaction sequence 3 (genes listed for only part of it)]
Step 1: AMP => IMP. Reaction R00181. No gene is listed for this step.
Step 2: IMP => Inosine. IMP + H2O <=> Inosine + Orthophosphate (R01126, EC 3.1.3.5, 3.1.3.-). Catalysed by 5'-nucleotidase: OTEC02_09455; 5'/3'-nucleotidase: OTEC02_05215; GMP/IMP 5'-nucleotidase: OTEC02_07645.
Step 3: From the substrate of step 1: AMP => Adenosine. AMP + H2O <=> Adenosine + Orthophosphate (R00183, EC 3.1.3.5). Catalysed by 5'-nucleotidase: OTEC02_09455; 5'/3'-nucleotidase: OTEC02_05215.
Step 4: Adenosine => Inosine. Adenosine + H2O <=> Inosine + Ammonia (R01560, EC 3.5.4.4). Catalysed by adenosine deaminase: OTEC02_15450; purine-nucleoside/S-methyl-5'-thioadenosine phosphorylase / adenosine deaminase: OTEC02_14730.
Step 5: Inosine <=> Hypoxanthine. Inosine + Orthophosphate <=> Hypoxanthine + alpha-D-Ribose 1-phosphate (R01863, EC 2.4.2.1). Catalysed by purine-nucleoside/S-methyl-5'-thioadenosine phosphorylase / adenosine deaminase: OTEC02_14730; purine/pyrimidine-nucleoside phosphorylase: OTEC02_17145.
Step 6: Hypoxanthine => Xanthine. Hypoxanthine + NAD+ + H2O <=> Xanthine + NADH + H+ (R01768, EC 1.17.1.4). Catalysed by xanthine dehydrogenase small subunit: OTEC02_05455; xanthine dehydrogenase large subunit: OTEC02_05460.
Step 7: Xanthine => Urate. Reaction R02103 (OTEC02_05455, OTEC02_05460), as in step 1 of reaction sequence 2.

[Reaction sequence 4]
Step 1: IMP => Xanthosine 5'-phosphate. IMP + NAD+ + H2O <=> Xanthosine 5'-phosphate + NADH + H+ (R01130, EC 1.1.1.205). Catalysed by IMP dehydrogenase: OTEC02_00815.
Step 2: Xanthosine 5'-phosphate => GMP. ATP + Xanthosine 5'-phosphate + Ammonia <=> AMP + Diphosphate + GMP (R01230, EC 6.3.5.2). Catalysed by GMP synthase (glutamine-hydrolysing): OTEC02_06840, OTEC02_18060. Alternatively: ATP + Xanthosine 5'-phosphate + L-Glutamine + H2O <=> AMP + Diphosphate + GMP + L-Glutamate (R01231, EC 6.3.5.2). Catalysed by GMP synthase (glutamine-hydrolysing): OTEC02_06840, OTEC02_18060.
Step 3: GMP <=> GDP. ATP + GMP <=> ADP + GDP (R00332, EC 2.7.4.8). Catalysed by guanylate kinase: OTEC02_01625.
Step 4: GDP <=> GTP. ATP + GDP <=> ADP + GTP (R00330, EC 2.7.4.6). Catalysed by nucleoside-diphosphate kinase: OTEC02_16260.

[Reaction sequence 5]
Step 1: IMP => N6-(1,2-Dicarboxyethyl)-AMP. GTP + IMP + L-Aspartate <=> GDP + Orthophosphate + N6-(1,2-Dicarboxyethyl)-AMP (R01135, EC 6.3.4.4). Catalysed by adenylosuccinate synthase: OTEC02_13180.
Step 2: N6-(1,2-Dicarboxyethyl)-AMP => AMP. N6-(1,2-Dicarboxyethyl)-AMP <=> Fumarate + AMP (R01083, EC 4.3.2.2). Catalysed by adenylosuccinate lyase: OTEC02_05175.
Step 3: AMP <=> ADP. ATP + AMP <=> 2 ADP (R00127, EC 2.7.4.3). Catalysed by adenylate kinase: OTEC02_13765.
Step 4: ADP <=> ATP. ATP + NDP <=> ADP + Nucleoside triphosphate (R00331, EC 2.7.4.6). Catalysed by nucleoside-diphosphate kinase: OTEC02_16260.

[Reaction sequence 6]
Step 1: ADP => dADP. dADP + Thioredoxin disulfide + H2O <=> Thioredoxin + ADP (R02017, EC 1.17.4.1). Catalysed by ribonucleoside-diphosphate reductase alpha chain: OTEC02_15215; ribonucleoside-diphosphate reductase beta chain: OTEC02_15225.
Step 2: dADP <=> dATP. ATP + dADP <=> ADP + dATP (R01137, EC 2.7.4.6). Catalysed by nucleoside-diphosphate kinase: OTEC02_16260.
Step 3: New starting compound: GDP => dGDP. dGDP + Thioredoxin disulfide + H2O <=> GDP + Thioredoxin (R02019, EC 1.17.4.1). Catalysed by ribonucleoside-diphosphate reductase alpha chain: OTEC02_15215; ribonucleoside-diphosphate reductase beta chain: OTEC02_15225.
Step 4: dGDP <=> dGTP. ATP + dGDP <=> ADP + dGTP (R01857, EC 2.7.4.6). Catalysed by nucleoside-diphosphate kinase: OTEC02_16260.
Step 5: New starting compound: CDP => dCDP. dCDP + Thioredoxin disulfide + H2O <=> Thioredoxin + CDP (R02024, EC 1.17.4.1). Catalysed by ribonucleoside-diphosphate reductase alpha chain: OTEC02_15215; ribonucleoside-diphosphate reductase beta chain: OTEC02_15225.
Step 6: dCDP => dCTP. ATP + dCDP <=> ADP + dCTP (R02326, EC 2.7.4.6). Catalysed by nucleoside-diphosphate kinase: OTEC02_16260.
Step 7: New starting compound: UDP => dUDP. dUDP + Thioredoxin disulfide + H2O <=> Thioredoxin + UDP (R02018, EC 1.17.4.1). Catalysed by ribonucleoside-diphosphate reductase alpha chain: OTEC02_15215; ribonucleoside-diphosphate reductase beta chain: OTEC02_15225.
Step 8: dUDP => dUTP. ATP + dUDP <=> ADP + dUTP (R02331, EC 2.7.4.6). Catalysed by nucleoside-diphosphate kinase: OTEC02_16260.

[Reaction sequence 7]
Step 1: GMP => Guanosine. GMP + H2O <=> Guanosine + Orthophosphate (R01227, EC 3.1.3.5, 3.1.3.-). Catalysed by 5'-nucleotidase: OTEC02_09455; 5'/3'-nucleotidase: OTEC02_05215; GMP/IMP 5'-nucleotidase: OTEC02_07645.
Step 2: Guanosine <=> Guanine. Guanosine + Orthophosphate <=> Guanine + alpha-D-Ribose 1-phosphate (R02147, EC 2.4.2.1). Catalysed by purine-nucleoside/S-methyl-5'-thioadenosine phosphorylase / adenosine deaminase: OTEC02_14730; purine/pyrimidine-nucleoside phosphorylase: OTEC02_17145.
Step 3: Guanine => Xanthine. Guanine + H2O <=> Xanthine + Ammonia (R01676, EC 3.5.4.3). Catalysed by guanine deaminase: OTEC02_11800, OTEC02_18840.
Step 4: Xanthine => Urate. Reaction R02103 (OTEC02_05455, OTEC02_05460), as in step 1 of reaction sequence 2.

[Further reactions]
- D-Ribose 5-phosphate => 5-Phospho-alpha-D-ribose 1-diphosphate. ATP + D-Ribose 5-phosphate <=> AMP + 5-Phospho-alpha-D-ribose 1-diphosphate (R01049, EC 2.7.6.1). Catalysed by ribose-phosphate pyrophosphokinase: OTEC02_09215, OTEC02_14790.
- Adenine => Hypoxanthine. Adenine + H2O <=> Hypoxanthine + Ammonia (R01244, EC 3.5.4.2). Catalysed by adenine deaminase: OTEC02_13230.
- Hypoxanthine => IMP. IMP + Diphosphate <=> Hypoxanthine + 5-Phospho-alpha-D-ribose 1-diphosphate (R01132, EC 2.4.2.8). Catalysed by hypoxanthine phosphoribosyltransferase: OTEC02_18845.
- dAMP <=> dADP. ATP + dAMP <=> ADP + dADP (R01547, EC 2.7.4.3). Catalysed by adenylate kinase: OTEC02_13765.
- dAMP <=> Deoxyadenosine. dAMP + H2O <=> Deoxyadenosine + Orthophosphate (R02088, EC 3.1.3.5). Catalysed by 5'-nucleotidase: OTEC02_09455; 5'/3'-nucleotidase: OTEC02_05215.
- Deoxyadenosine => Deoxyinosine. Deoxyadenosine + H2O <=> Deoxyinosine + Ammonia (R02556, EC 3.5.4.4). Catalysed by adenosine deaminase: OTEC02_15450.
- Adenosine <=> Adenine. Adenosine + Orthophosphate <=> Adenine + alpha-D-Ribose 1-phosphate (R01561, EC 2.4.2.1). Catalysed by purine-nucleoside/S-methyl-5'-thioadenosine phosphorylase / adenosine deaminase: OTEC02_14730; purine/pyrimidine-nucleoside phosphorylase: OTEC02_17145.
- Xanthine => Xanthosine 5'-phosphate. Xanthosine 5'-phosphate + Diphosphate <=> Xanthine + 5-Phospho-alpha-D-ribose 1-diphosphate (R02142, EC 2.4.2.22, 2.4.2.8). Catalysed by hypoxanthine phosphoribosyltransferase: OTEC02_18845; xanthine phosphoribosyltransferase: OTEC02_02350.
- Xanthosine 5'-phosphate => Xanthosine. Xanthosine 5'-phosphate + H2O <=> Xanthosine + Orthophosphate (R02719, EC 3.1.3.5). Catalysed by 5'-nucleotidase: OTEC02_09455; 5'/3'-nucleotidase: OTEC02_05215.
- Xanthosine <=> Xanthine. Xanthosine + Orthophosphate <=> Xanthine + alpha-D-Ribose 1-phosphate (R02297, EC 2.4.2.1). Catalysed by purine/pyrimidine-nucleoside phosphorylase: OTEC02_17145.
- (S)-Allantoin <=> (R)(-)-Allantoin (R03925, EC 5.1.99.3). Catalysed by allantoin racemase: OTEC02_10920.
- (S)-Ureidoglycolate <=> Urea + Glyoxylate. (S)-Ureidoglycolate <=> Glyoxylate + Urea (R00776, EC 4.3.2.3). Catalysed by ureidoglycolate lyase: OTEC02_00630.
- Urea => HCO3- + Ammonia. Urea + 2 H2O <=> HCO3- + 2 Ammonia (R13420, EC 3.5.1.5). Catalysed by urease subunit alpha: OTEC02_13810; urease subunit beta: OTEC02_13815; urease subunit gamma: OTEC02_13820.
- P1,P4-Bis(5'-adenosyl)tetraphosphate => ADP. P1,P4-Bis(5'-adenosyl)tetraphosphate + H2O <=> 2 ADP (R00125, EC 3.6.1.41). Catalysed by bis(5'-nucleosyl)-tetraphosphatase (symmetrical): OTEC02_02545.
- ATP => AMP. ATP + H2O <=> AMP + Diphosphate (R00087, EC 3.6.1.9). Catalysed by nucleoside triphosphate diphosphatase: OTEC02_15885.
- ATP => 3',5'-Cyclic AMP. ATP <=> 3',5'-Cyclic AMP + Diphosphate (R00089, EC 4.6.1.1). Catalysed by adenylate cyclase: OTEC02_10085.
- 3',5'-Cyclic AMP => AMP. 3',5'-Cyclic AMP + H2O <=> AMP (R00191, EC 3.1.4.53). Catalysed by 3',5'-cyclic-AMP phosphodiesterase: OTEC02_17520.
- Guanine => GMP. GMP + Diphosphate <=> Guanine + 5-Phospho-alpha-D-ribose 1-diphosphate (R01229, EC 2.4.2.22, 2.4.2.8). Catalysed by hypoxanthine phosphoribosyltransferase: OTEC02_18845; xanthine phosphoribosyltransferase: OTEC02_02350.
- dGTP => dGMP. dGTP + H2O <=> dGMP + Diphosphate (R01855, EC 3.6.1.-). Catalysed by XTP/dITP diphosphohydrolase: OTEC02_16405.
- dGMP <=> Deoxyguanosine. dGMP + H2O <=> Deoxyguanosine + Orthophosphate (R01968, EC 3.1.3.5). Catalysed by 5'-nucleotidase: OTEC02_09455; 5'/3'-nucleotidase: OTEC02_05215.
- dGMP <=> dGDP. ATP + dGMP <=> ADP + dGDP (R02090, EC 2.7.4.8). Catalysed by guanylate kinase: OTEC02_01625.
- N6-Succino-2-amino-2'-deoxyadenylate => dZMP. N6-Succino-2-amino-2'-deoxyadenylate <=> dZMP + Fumarate (R12851, EC 4.3.2.2). Catalysed by adenylosuccinate lyase: OTEC02_05175.
- dZMP => dZDP. dZMP + ATP <=> dZDP + ADP (R12852, EC 2.7.4.8). Catalysed by guanylate kinase: OTEC02_01625.
- dZDP => dZTP. dZDP + ATP <=> dZTP + ADP (R12853, EC 2.7.4.6). Catalysed by nucleoside-diphosphate kinase: OTEC02_16260.
- dGTP => Deoxyguanosine. dGTP + H2O <=> Deoxyguanosine + Triphosphate (R01856, EC 3.1.5.1). Catalysed by dGTPase: OTEC02_04625.
- GTP => GMP. GTP + H2O <=> GMP + Diphosphate (R00426, EC 3.6.1.9). Catalysed by nucleoside triphosphate diphosphatase: OTEC02_15885.
- GTP => Guanosine 3'-diphosphate 5'-triphosphate. ATP + GTP <=> AMP + Guanosine 3'-diphosphate 5'-triphosphate (R00429, EC 2.7.6.5). Catalysed by GTP pyrophosphokinase: OTEC02_15895; GTP diphosphokinase / guanosine-3',5'-bis(diphosphate) 3'-diphosphatase: OTEC02_01615.
- Guanosine 3'-diphosphate 5'-triphosphate <=> Guanosine 3',5'-bis(diphosphate). Guanosine 3'-diphosphate 5'-triphosphate + H2O <=> Guanosine 3',5'-bis(diphosphate) + Orthophosphate (R03409, EC 3.6.1.11, 3.6.1.40). Catalysed by exopolyphosphatase / guanosine-5'-triphosphate,3'-diphosphate pyrophosphatase: OTEC02_15740.
- Guanosine 3',5'-bis(diphosphate) <=> GDP. Guanosine 3',5'-bis(diphosphate) + H2O <=> GDP + Diphosphate (R00336, EC 3.1.7.2). Catalysed by GTP diphosphokinase / guanosine-3',5'-bis(diphosphate) 3'-diphosphatase: OTEC02_01615.
- GTP => 3',5'-Cyclic GMP. GTP <=> 3',5'-Cyclic GMP + Diphosphate (R00434, EC 4.6.1.1). Catalysed by adenylate cyclase: OTEC02_10085.
- IDP <=> ITP. ATP + IDP <=> ADP + ITP (R00722, EC 2.7.4.6). Catalysed by nucleoside-diphosphate kinase: OTEC02_16260.
- ITP => IMP. ITP + H2O <=> IMP + Diphosphate (R00720, EC 3.6.1.66). Catalysed by XTP/dITP diphosphohydrolase: OTEC02_16405; nucleoside triphosphate diphosphatase: OTEC02_15885.
- ADP-ribose => D-Ribose 5-phosphate. ADP-ribose + H2O <=> AMP + D-Ribose 5-phosphate (R01054, EC 3.6.1.13, 3.6.1.-). Catalysed by ADP-ribose diphosphatase: OTEC02_17515.
- alpha-D-Ribose 1-phosphate <=> D-Ribose 5-phosphate (R01057, EC 5.4.2.2). Catalysed by phosphomannomutase / phosphoglucomutase: OTEC02_14515.
- XTP => Xanthosine 5'-phosphate. XTP + H2O <=> Xanthosine 5'-phosphate + Diphosphate (R02720, EC 3.6.1.66). Catalysed by XTP/dITP diphosphohydrolase: OTEC02_16405.
- dIDP <=> dITP. ATP + dIDP <=> ADP + dITP (R03530, EC 2.7.4.6). Catalysed by nucleoside-diphosphate kinase: OTEC02_16260.
- dITP => 2'-Deoxyinosine 5'-phosphate. dITP + H2O <=> 2'-Deoxyinosine 5'-phosphate + Diphosphate (R03531, EC 3.6.1.66). Catalysed by XTP/dITP diphosphohydrolase: OTEC02_16405.
- 3'-AMP => Adenosine. 3'-AMP + H2O <=> Adenosine + Orthophosphate (R01562, EC 3.1.3.6). Catalysed by 5'/3'-nucleotidase: OTEC02_05215.
- Guanosine 3'-phosphate => Guanosine. Guanosine 3'-phosphate + H2O <=> Guanosine + Orthophosphate (R02148, EC 3.1.3.6). Catalysed by 5'/3'-nucleotidase: OTEC02_05215.
- Sulfate => Adenylyl sulfate. ATP + Sulfate <=> Diphosphate + Adenylyl sulfate (R00529, EC 2.7.7.4). Catalysed by sulfate adenylyltransferase subunit 1: OTEC02_13865; sulfate adenylyltransferase subunit 2: OTEC02_13870.

Name of this pathway: Purine metabolism - Acinetobacter lactucae
KEGG pathway alc00230
Class: Metabolism > Nucleotide metabolism

[Modules complete in this genome]
- De novo purine biosynthesis, PRPP + glutamine => IMP (M00048)
- Adenine ribonucleotide biosynthesis, IMP => ADP,ATP (M00049)
- Guanine ribonucleotide biosynthesis, IMP => GDP,GTP (M00050)
- Deoxyribonucleotide biosynthesis, ADP/GDP/CDP/UDP => dATP/dGTP/dCTP/dUTP (M00053)
- PRPP biosynthesis, ribose-5P => PRPP (M00005)
- Purine degradation, xanthine => urea (M00546)
- Guanine ribonucleotide degradation, GMP => Urate (M00959)
- Adenine ribonucleotide degradation, AMP => Urate (M00958)
